Polyunsaturated fatty acid biosynthesis in Pachyramphus minor

Class: Lipid metabolism. Proteins placed by automatic annotation (unreviewed entries).

Other members. Genes: Fads1_1 (PACMIN_R07460, A0A7K5CTW9)
